RILPL1: predicted functional interactions
Reactome functional interaction network. Organism: Homo sapiens.

- RILPL1 has a predicted functional interaction (classifier score) with RAB8A (0.93).